Fatty acid biosynthesis in Lysinibacillus telephonicus

Class: Lipid metabolism. Proteins placed by automatic annotation (unreviewed entries).

Member: beta-ketoacyl-[acyl-carrier-protein] synthase III (EC 2.3.1.180); branched-chain beta-ketoacyl-[acyl-carrier-protein] synthase (EC 2.3.1.300). Genes: fabH (EKG35_19450, A0A3S0HU05)
  malonyl-[ACP] + acetyl-CoA + H(+) = 3-oxobutanoyl-[ACP] + CO2 + CoA [RHEA:12080]
  2-methylpropanoyl-CoA + malonyl-[ACP] + H(+) = 4-methyl-3-oxopentanoyl-[ACP] + CO2 + CoA [RHEA:42268]
  butanoyl-CoA + malonyl-[ACP] + H(+) = 3-oxohexanoyl-[ACP] + CO2 + CoA [RHEA:42248]
  hexanoyl-CoA + malonyl-[ACP] + H(+) = 3-oxooctanoyl-[ACP] + CO2 + CoA [RHEA:42256]
  3-methylbutanoyl-CoA + malonyl-[ACP] + H(+) = 5-methyl-3-oxohexanoyl-[ACP] + CO2 + CoA [RHEA:42272]
  propanoyl-CoA + malonyl-[ACP] + H(+) = 3-oxopentanoyl-[ACP] + CO2 + CoA [RHEA:42244]
  (2S)-2-methylbutanoyl-CoA + malonyl-[ACP] + H(+) = (4S)-4-methyl-3-oxohexanoyl-[ACP] + CO2 + CoA [RHEA:42276]
  pentanoyl-CoA + malonyl-[ACP] + H(+) = 3-oxoheptanoyl-[ACP] + CO2 + CoA [RHEA:42252]
  heptanoyl-CoA + malonyl-[ACP] + H(+) = 3-oxononanoyl-[ACP] + CO2 + CoA [RHEA:42260]
Member: beta-ketoacyl-[acyl-carrier-protein] synthase III (EC 2.3.1.180); branched-chain beta-ketoacyl-[acyl-carrier-protein] synthase (EC 2.3.1.300). Genes: fabH (EKG35_19165, A0A431UEJ5)
  malonyl-[ACP] + acetyl-CoA + H(+) = 3-oxobutanoyl-[ACP] + CO2 + CoA [RHEA:12080]
  2-methylpropanoyl-CoA + malonyl-[ACP] + H(+) = 4-methyl-3-oxopentanoyl-[ACP] + CO2 + CoA [RHEA:42268]
  butanoyl-CoA + malonyl-[ACP] + H(+) = 3-oxohexanoyl-[ACP] + CO2 + CoA [RHEA:42248]
  3-methylbutanoyl-CoA + malonyl-[ACP] + H(+) = 5-methyl-3-oxohexanoyl-[ACP] + CO2 + CoA [RHEA:42272]
  hexanoyl-CoA + malonyl-[ACP] + H(+) = 3-oxooctanoyl-[ACP] + CO2 + CoA [RHEA:42256]
  propanoyl-CoA + malonyl-[ACP] + H(+) = 3-oxopentanoyl-[ACP] + CO2 + CoA [RHEA:42244]
  (2S)-2-methylbutanoyl-CoA + malonyl-[ACP] + H(+) = (4S)-4-methyl-3-oxohexanoyl-[ACP] + CO2 + CoA [RHEA:42276]
  heptanoyl-CoA + malonyl-[ACP] + H(+) = 3-oxononanoyl-[ACP] + CO2 + CoA [RHEA:42260]
  pentanoyl-CoA + malonyl-[ACP] + H(+) = 3-oxoheptanoyl-[ACP] + CO2 + CoA [RHEA:42252]
Member: 3-oxoacyl-[acyl-carrier-protein] reductase (EC 1.1.1.100). Genes: fabG (EKG35_17515, A0A431UGF0)
  a (3R)-hydroxyacyl-[ACP] + NADP(+) = a 3-oxoacyl-[ACP] + NADPH + H(+) [RHEA:17397]
Member: beta-ketoacyl-[acyl-carrier-protein] synthase I (EC 2.3.1.41); beta-ketoacyl-[acyl-carrier-protein] synthase II (EC 2.3.1.179). Genes: fabF (EKG35_19170, A0A3S0HD68), fabF (EKG35_10810, A0A431UR95)
  a fatty acyl-[ACP] + malonyl-[ACP] + H(+) = a 3-oxoacyl-[ACP] + holo-[ACP] + CO2 [RHEA:22836]
  (9Z)-hexadecenoyl-[ACP] + malonyl-[ACP] + H(+) = 3-oxo-(11Z)-octadecenoyl-[ACP] + holo-[ACP] + CO2 [RHEA:55040]
Other members. Genes: accB (EKG35_10725, A0A3S0HM94), acpP (EKG35_17520, A0A3S0IWL7)
